A KEGG organism pathway
Organism: Streptomyces sp. NL15-2K (Prokaryotes > Bacteria > Actinomycetota > Streptomyces)
Derived from the reference map by orthology, which does not show that the pathway is active here.

Reactions:
  Anthranilate => Anthraniloyl-CoA. ATP + Anthranilate + CoA <=> AMP + Diphosphate + Anthraniloyl-CoA (R00982, EC 6.2.1.32). Catalysed by 2-aminobenzoate-CoA ligase: Q4V64_06225, Q4V64_39545.
  Anthraniloyl-CoA => 2-Amino-5-oxocyclohex-1-enecarbonyl-CoA. Anthraniloyl-CoA + Oxygen + 2 NADH + 2 H+ <=> 2-Amino-5-oxocyclohex-1-enecarbonyl-CoA + H2O + 2 NAD+ (R03998, EC 1.14.13.40). Catalysed by anthraniloyl-CoA monooxygenase: Q4V64_06230, Q4V64_24585.
  Anthraniloyl-CoA => 2-Amino-5-oxocyclohex-1-enecarbonyl-CoA. Anthraniloyl-CoA + Oxygen + 2 NADPH + 2 H+ <=> 2-Amino-5-oxocyclohex-1-enecarbonyl-CoA + H2O + 2 NADP+ (R03999, EC 1.14.13.40). Catalysed by anthraniloyl-CoA monooxygenase: Q4V64_06230, Q4V64_24585.
  Benzoyl phosphate => Benzoate. Benzoyl phosphate + H2O <=> Benzoate + Orthophosphate (R01421, EC 3.6.1.7). Catalysed by acylphosphatase: Q4V64_37680.
  4-Hydroxy-3-methoxy-benzaldehyde => Vanillate. 4-Hydroxy-3-methoxy-benzaldehyde + NAD+ + H2O <=> Vanillate + NADH + H+ (R05699, EC 1.2.1.67). Catalysed by vanillin dehydrogenase: Q4V64_44945.
  Vanillate => 3,4-Dihydroxybenzoate. Vanillate + Oxygen + NADH + H+ <=> 3,4-Dihydroxybenzoate + NAD+ + H2O + Formaldehyde (R05274, EC 1.14.13.82). Catalysed by vanillate monooxygenase ferredoxin subunit: Q4V64_03935, Q4V64_06415, Q4V64_33950.
  Vanillate => 3,4-Dihydroxybenzoate. Vanillate + Tetrahydrofolate <=> 3,4-Dihydroxybenzoate + 5-Methyltetrahydrofolate (R10136, EC 2.1.1.341). Catalysed by vanillate/3-O-methylgallate O-demethylase: Q4V64_39625.
  4-Hydroxybenzaldehyde => 4-Hydroxybenzoate. 4-Hydroxybenzaldehyde + NAD+ + H2O <=> 4-Hydroxybenzoate + NADH + H+ (R01293, EC 1.2.1.28). Catalysed by benzaldehyde dehydrogenase (NAD): Q4V64_04435.
  Benzaldehyde => Benzoate. Benzaldehyde + NAD+ + H2O <=> Benzoate + NADH + H+ (R01419, EC 1.2.1.28). Catalysed by benzaldehyde dehydrogenase (NAD): Q4V64_04435.
  Phenol => 4-Hydroxybenzoate. 4-Hydroxybenzoate <=> Phenol + CO2 (R01238, EC 4.1.1.61). Catalysed by flavin prenyltransferase: Q4V64_30435.
  Crotonoyl-CoA => (S)-3-Hydroxybutanoyl-CoA. (S)-3-Hydroxybutanoyl-CoA <=> Crotonoyl-CoA + H2O (R03026, EC 4.2.1.17). Catalysed by enoyl-CoA hydratase: Q4V64_36605.
  Benzonitrile => Benzamide. Benzonitrile + H2O <=> Benzamide (R05596, EC 4.2.1.84). Catalysed by nitrile hydratase subunit alpha: nthA (Q4V64_01770); nitrile hydratase subunit beta: nthB (Q4V64_01765).
  Benzamide => Benzoate. Benzamide + H2O <=> Benzoate + Ammonia (R05590, EC 3.5.1.4). Catalysed by amidase: Q4V64_04945, Q4V64_05460, Q4V64_18015, Q4V64_23095, Q4V64_34080, Q4V64_49960, Q4V64_50920, Q4V64_50925.
  3-O-Methylgallate => Gallate. 3-O-Methylgallate + Tetrahydrofolate <=> Gallate + 5-Methyltetrahydrofolate (R09271, EC 2.1.1.341). Catalysed by vanillate/3-O-methylgallate O-demethylase: Q4V64_39625.

Name of this pathway: Aminobenzoate degradation - Streptomyces sp. NL15-2K
KEGG pathway kbu00627
Class: Metabolism > Xenobiotics biodegradation and metabolism
